Threonine and Lysine Metabolism in Halonatronum saccharophilum DSM 13868
Subsystem of EMBL GEMs Halonatronum saccharophilum DSM 13868, a genome-scale metabolic model of Halonatronum saccharophilum DSM 13868. It holds 12 reactions and 12 genes.
The model file names no subsystems; reactions are grouped by the subsystem or pathway that their identifiers have in BiGG, VMH, KEGG or MetaCyc, so a group may be only a fragment of its pathway.

reaction | equation | compartment | EC | gene rule | PMID
Aspartate kinase | L-Aspartate + ATP <=> 4-Phospho-L-aspartate + ADP | cytosol | 2.7.2.4 | WP_027339216.1 or WP_027340812.1 | -
Aspartate-semialdehyde dehydrogenase | L-Aspartate 4-semialdehyde + NADP+ + Phosphate <=> 4-Phospho-L-aspartate + H+ + NADPH | cytosol | 1.2.1.11 | WP_027339217.1 | -
Homoserine dehydrogenase (NADPH) | L-Homoserine + NADP+ <=> L-Aspartate 4-semialdehyde + H+ + NADPH | cytosol | 1.1.1.3 | WP_027340811.1 | -
Dihydrodipicolinate synthase | L-Aspartate 4-semialdehyde + Pyruvate => 2,3-Dihydrodipicolinate + H+ + 2 H2O | cytosol | - | WP_027339215.1 | -
Dihydrodipicolinate reductase (NADPH) | 2,3-Dihydrodipicolinate + H+ + NADPH => NADP+ + 2,3,4,5-Tetrahydrodipicolinate | cytosol | 1.3.1.26 | WP_027339218.1 or WP_027339221.1 | -
Tetrahydrodipicolinate succinylase | H2O + Succinyl-CoA + 2,3,4,5-Tetrahydrodipicolinate => CoA + N-Succinyl-2-L-amino-6-oxoheptanedioate | cytosol | 2.3.1.117 | - | -
Succinyldiaminopimelate transaminase | 2-Oxoglutarate + N-Succinyl-LL-2,6-diaminoheptanedioate <=> L-Glutamate + N-Succinyl-2-L-amino-6-oxoheptanedioate | cytosol | 2.6.1.17 | WP_027339256.1 | -
Homoserine kinase | ATP + L-Homoserine => ADP + H+ + O-Phospho-L-homoserine | cytosol | 2.7.1.39 | WP_027340813.1 | -
Threonine synthase | H2O + O-Phospho-L-homoserine => Phosphate + L-Threonine | cytosol | 4.2.3.1 | WP_027338989.1 | -
Succinyl-diaminopimelate desuccinylase | H2O + N-Succinyl-LL-2,6-diaminoheptanedioate => LL-2,6-Diaminoheptanedioate + Succinate | cytosol | 3.5.1.18 | - | -
Diaminopimelate epimerase | LL-2,6-Diaminoheptanedioate <=> Meso-2,6-Diaminoheptanedioate | cytosol | 5.1.1.7 | WP_027339257.1 | -
Diaminopimelate decarboxylase | Meso-2,6-Diaminoheptanedioate + H+ => CO2 + L-Lysine | cytosol | 4.1.1.20 | WP_027340005.1 | -